Organism: Digitaria exilis
Source: MapMan bin assignment (PLAZA 5.0)

Genes assigned to this bin (2):
- Dexi7A01G0014020
- Dexi7B01G0014890

MapMan bin: Photosynthesis > photophosphorylation > chlororespiration > NADH dehydrogenase-like (NDH) complex > subcomplex A > component NdhM
Identifier: 1.1.8.1.2.6
Parent bin: Photosynthesis > photophosphorylation > chlororespiration > NADH dehydrogenase-like (NDH) complex > subcomplex A
